Vitamin B6 metabolism - Prosopis cineraria
KEGG pathway pcin00750
Organism: Prosopis cineraria (Eukaryotes > Plants > Eudicots > Pea family)
The steps and any description are KEGG's general ones. This genome's genes are matched to them by orthology.
Class: Metabolism > Metabolism of cofactors and vitamins

Reactions:
  2-Oxo-3-hydroxy-4-phosphobutanoate <=> O-Phospho-4-hydroxy-L-threonine. O-Phospho-4-hydroxy-L-threonine + 2-Oxoglutarate <=> 2-Oxo-3-hydroxy-4-phosphobutanoate + L-Glutamate (R05085, EC 2.6.1.52). Catalysed by phosphoserine aminotransferase: 129322738, 129310529.
  Pyridoxine phosphate => Pyridoxal phosphate. Pyridoxine phosphate + Oxygen <=> Hydrogen peroxide + Pyridoxal phosphate (R00278, EC 1.4.3.5). Catalysed by pyridoxamine 5'-phosphate oxidase: 129288516; pyridoxal 5'-phosphate synthase / NAD(P)H-hydrate epimerase: 129303172.
  D-Ribose 5-phosphate + D-Glyceraldehyde 3-phosphate + L-Glutamine => Pyridoxal phosphate. D-Ribose 5-phosphate + D-Glyceraldehyde 3-phosphate + L-Glutamine <=> Pyridoxal phosphate + L-Glutamate + 3 H2O + Orthophosphate (R10089, EC 4.3.3.6). Catalysed by pyridoxal 5'-phosphate synthase pdxS subunit: 129297338, 129286789, 129288710, 129304815; pyridoxal 5'-phosphate synthase pdxT subunit: 129291221.
  O-Phospho-4-hydroxy-L-threonine => 4-Hydroxy-L-threonine. O-Phospho-4-hydroxy-L-threonine + H2O <=> 4-Hydroxy-L-threonine + Orthophosphate (R05086, EC 4.2.3.1). Catalysed by threonine synthase: 129288476, 129290407.
  Pyridoxine <=> Pyridoxal. Pyridoxine + NADP+ <=> Pyridoxal + NADPH + H+ (R01708, EC 1.1.1.65). Catalysed by pyridoxine 4-dehydrogenase: 129302881.
  Pyridoxal => Pyridoxal phosphate. ATP + Pyridoxal <=> ADP + Pyridoxal phosphate (R00174, EC 2.7.1.35). Catalysed by pyridoxine kinase: 129303127.
  Pyridoxal phosphate => Pyridoxal. Pyridoxal phosphate + H2O <=> Pyridoxal + Orthophosphate (R00173, EC 3.1.3.74). Catalysed by pyridoxal phosphate phosphatase PHOSPHO2: 129291445, 129310338, 129287892.
  Pyridoxine <=> Pyridoxal. Pyridoxine + Oxygen <=> Pyridoxal + Hydrogen peroxide (R01711, EC 1.4.3.5). Catalysed by pyridoxamine 5'-phosphate oxidase: 129288516; pyridoxal 5'-phosphate synthase / NAD(P)H-hydrate epimerase: 129303172.
  Pyridoxine => Pyridoxine phosphate. ATP + Pyridoxine <=> ADP + Pyridoxine phosphate (R01909, EC 2.7.1.35). Catalysed by pyridoxine kinase: 129303127.
  Pyridoxine phosphate => Pyridoxine. Pyridoxine + Orthophosphate <=> Pyridoxine phosphate + H2O (R01911, EC 3.1.3.74). Catalysed by pyridoxal phosphate phosphatase PHOSPHO2: 129291445, 129310338, 129287892.
  Pyridoxamine phosphate => Pyridoxal phosphate. Pyridoxamine phosphate + H2O + Oxygen <=> Pyridoxal phosphate + Ammonia + Hydrogen peroxide (R00277, EC 1.4.3.5). Catalysed by pyridoxamine 5'-phosphate oxidase: 129288516; pyridoxal 5'-phosphate synthase / NAD(P)H-hydrate epimerase: 129303172.
  Pyridoxamine <=> Pyridoxal. Pyridoxamine + H2O + Oxygen <=> Pyridoxal + Ammonia + Hydrogen peroxide (R01710, EC 1.4.3.5). Catalysed by pyridoxamine 5'-phosphate oxidase: 129288516; pyridoxal 5'-phosphate synthase / NAD(P)H-hydrate epimerase: 129303172.
  Pyridoxamine => Pyridoxamine phosphate. ATP + Pyridoxamine <=> ADP + Pyridoxamine phosphate (R02493, EC 2.7.1.35). Catalysed by pyridoxine kinase: 129303127.
  Pyridoxamine phosphate => Pyridoxamine. Pyridoxamine + Orthophosphate <=> Pyridoxamine phosphate + H2O (R02494, EC 3.1.3.74). Catalysed by pyridoxal phosphate phosphatase PHOSPHO2: 129291445, 129310338, 129287892.

Modules complete in this genome:
  Pyridoxal phosphate biosynthesis, R5P + glyceraldehyde-3P + glutamine => pyridoxal-P (M00916)
